Organism: Neorickettsia sennetsu Miyayama, genome GCF_000013165.1 (Alphaproteobacteria); 15 of 15 orthologous groups of one pathway present.

- NuoB, NADH:ubiquinone oxidoreductase 20 kD subunit (chain B) or related Fe-S oxidoreductase (COG0377; EC 7.1.1.2): NSE_RS01745 (WP_011451823.1, 167 aa)
  a ubiquinone + NADH + 5 H(+)(in) = a ubiquinol + NAD(+) + 4 H(+)(out)
- NuoD, NADH:ubiquinone oxidoreductase 49 kD subunit (chain D) (COG0649; EC 7.1.1.2): NSE_RS02325 (WP_011451954.1, 388 aa)
  a ubiquinone + NADH + 5 H(+)(in) = a ubiquinol + NAD(+) + 4 H(+)(out)
- NuoK, NADH:ubiquinone oxidoreductase subunit 11 or 4L (chain K) (COG0713; EC 7.1.1.2): NSE_RS00065 (WP_011451421.1, 99 aa)
  a ubiquinone + NADH + 5 H(+)(in) = a ubiquinol + NAD(+) + 4 H(+)(out)
- NuoA, NADH:ubiquinone oxidoreductase subunit 3 (chain A) (COG0838; EC 7.1.1.2): NSE_RS01740 (WP_041917496.1, 130 aa)
  a ubiquinone + NADH + 5 H(+)(in) = a ubiquinol + NAD(+) + 4 H(+)(out)
- NuoJ, NADH:ubiquinone oxidoreductase subunit 6 (chain J) (COG0839; EC 7.1.1.2): NSE_RS00060 (WP_011451419.1, 189 aa)
  a ubiquinone + NADH + 5 H(+)(in) = a ubiquinol + NAD(+) + 4 H(+)(out)
- NuoC, NADH:ubiquinone oxidoreductase 27 kD subunit (chain C) (COG0852; EC 7.1.1.2): NSE_RS01750 (WP_011451824.1, 186 aa)
  a ubiquinone + NADH + 5 H(+)(in) = a ubiquinol + NAD(+) + 4 H(+)(out)
- NuoH, NADH:ubiquinone oxidoreductase subunit 1 (chain H) (COG1005; EC 7.1.1.2): NSE_RS00240 (WP_011451461.1, 336 aa)
  a ubiquinone + NADH + 5 H(+)(in) = a ubiquinol + NAD(+) + 4 H(+)(out)
- NuoN, NADH:ubiquinone oxidoreductase subunit 2 (chain N) (COG1007; EC 7.1.1.2): NSE_RS02805 (WP_011452075.1, 458 aa)
  a ubiquinone + NADH + 5 H(+)(in) = a ubiquinol + NAD(+) + 4 H(+)(out)
- NuoM, NADH:ubiquinone oxidoreductase subunit 4 (chain M) (COG1008; EC 7.1.1.2): NSE_RS02800 (WP_011452074.1, 453 aa)
  a ubiquinone + NADH + 5 H(+)(in) = a ubiquinol + NAD(+) + 4 H(+)(out)
- NuoL, Membrane H+-translocase/NADH:ubiquinone oxidoreductase subunit 5 (chain L)/Multisubunit Na+/H+ antiporter, MnhA subunit (COG1009; EC 7.1.1.2): NSE_RS00070 (WP_157858693.1, 649 aa), NSE_RS02310 (WP_011451951.1, 475 aa)
  a ubiquinone + NADH + 5 H(+)(in) = a ubiquinol + NAD(+) + 4 H(+)(out)
- NuoG, NADH dehydrogenase/NADH:ubiquinone oxidoreductase 75 kD subunit (chain G) (COG1034; EC 7.1.1.2): NSE_RS00235 (WP_011451460.1, 679 aa)
  a ubiquinone + NADH + 5 H(+)(in) = a ubiquinol + NAD(+) + 4 H(+)(out)
- NuoI, Formate hydrogenlyase subunit 6/NADH:ubiquinone oxidoreductase 23 kD subunit (chain I) (COG1143; EC 7.1.1.2): NSE_RS03335 (WP_011452198.1, 160 aa)
  a ubiquinone + NADH + 5 H(+)(in) = a ubiquinol + NAD(+) + 4 H(+)(out)
- NuoF, NADH:ubiquinone oxidoreductase, NADH-binding 51 kD subunit (chain F) (COG1894; EC 7.1.1.2): NSE_RS02900 (WP_011452096.1, 413 aa)
  a ubiquinone + NADH + 5 H(+)(in) = a ubiquinol + NAD(+) + 4 H(+)(out)
- NuoE, NADH:ubiquinone oxidoreductase 24 kD subunit (chain E) (COG1905; EC 7.1.1.2): NSE_RS02580 (WP_041917509.1, 172 aa)
  a ubiquinone + NADH + 5 H(+)(in) = a ubiquinol + NAD(+) + 4 H(+)(out)
- NDUFA12, NADH:ubiquinone oxidoreductase NDUFA12 subunit (Leigh syndrome) (COG3761): NSE_RS02160 (WP_049821604.1, 87 aa)

Pathway or system: NADH dehydrogenase.
